# Carbohydrate metabolism > sucrose metabolism > degradation > invertase activities > alkaline sucrose-specific invertase (CIN)

Organism: Oryza brachyantha
Source: MapMan bin assignment (PLAZA 5.0)

Genes assigned to this bin (8):
LOC102704394 LOC102705606 LOC102712141 LOC102716376 OB01G23650 OB04G18830 OB04G20250 OB11G13780

Identifier: 3.1.4.1.3
Parent bin: Carbohydrate metabolism > sucrose metabolism > degradation > invertase activities
